Pathway: beta-Lactam resistance - Arthrobacter caoxuetaonis
KEGG pathway acao01501
Organism: Arthrobacter caoxuetaonis (Prokaryotes > Bacteria > Actinomycetota > Arthrobacter)
The steps and any description are KEGG's general ones. This genome's genes are matched to them by orthology.
Class: Human Diseases > Drug resistance: antimicrobial

Interactions and regulation (reference wiring, genes placed by orthology):
Key: -> activation, -| inhibition, => induced expression, =| repressed expression, --- binding, -+- dissociation, ..> indirect effect, -/- lost interaction, ... state change.
NF551_01435 [penP]/NF551_03450 [penP] -| beta-Lactam antibiotics
beta-Lactam antibiotics -| NF551_06740 [ftsI]
beta-Lactam antibiotics -> NF551_12220 [oppA] group (NF551_12220 [oppA], NF551_12215 [oppB], NF551_05455 [oppC], NF551_12210 [oppC], NF551_10835 [oppF], NF551_12205 [oppF]) (indirect effect)
beta-Lactam antibiotics -> NF551_07035 [blaR1]
NF551_07035 [blaR1] -| NF551_07040 [blaI]
NF551_07040 [blaI] =| NF551_01435 [penP]/NF551_03450 [penP]

Genes:
NF551_12220: ABC transporter substrate-binding protein [K15580]
NF551_12215: ABC transporter permease [K15581]
NF551_05455: ABC transporter permease [K15582]
NF551_12210: ABC transporter permease [K15582]
NF551_10835: ABC transporter ATP-binding protein [K10823]
NF551_12205: ABC transporter ATP-binding protein [K10823]
NF551_07035: M56 family metallopeptidase [K02172]
NF551_07040: BlaI/MecI/CopY family transcriptional regulator [K02171]
NF551_01435: class A beta-lactamase-related serine hydrolase [K17836; EC 3.5.2.6]
NF551_03450: class A beta-lactamase-related serine hydrolase [K17836; EC 3.5.2.6]
NF551_06740: penicillin-binding protein 2 [K03587; EC 3.4.16.4]

Modules complete in this genome:
beta-Lactam resistance, Bla system (M00627)
